Inorganic Ion Transport and Metabolism in Staphylothermus hellenicus DSM 12710
Subsystem of KBase model GCF_000092465.1, a genome-scale metabolic model of Staphylothermus hellenicus DSM 12710. It holds 5 reactions and 7 genes.
The model file names no subsystems; reactions are grouped by the subsystem or pathway that their identifiers have in BiGG, VMH, KEGG or MetaCyc, so a group may be only a fragment of its pathway.

1. iron (II) transport via ABC system
   H2O [cytosol] + ATP [cytosol] + Fe2+ [extracellular space] => ADP [cytosol] + Phosphate [cytosol] + H+ [cytosol] + Fe2+ [cytosol]
   Genes: feoB [SHELL_RS04035]

2. phosphate-transporting ATPase, EC 3.6.3.27, 3.A.1.7.-, 7.3.2.1
   H2O [cytosol] + ATP [cytosol] + Phosphate [extracellular space] <=> ADP [cytosol] + 2 Phosphate [cytosol] + H+ [cytosol]
   Genes: SHELL_RS07575 and SHELL_RS07580 and pstC [SHELL_RS07585] and pstS [SHELL_RS07590]

3. zinc transport via ABC system, EC 3.A.1.15.-, 7.2.2.s
   H2O [cytosol] + ATP [cytosol] + Zn2+ [extracellular space] => ADP [cytosol] + Phosphate [cytosol] + Zn2+ [cytosol] + H+ [cytosol]
   Genes: SHELL_RS02190 and SHELL_RS02195

4. ATP phosphohydrolase (ferric-ion-transporting), EC 3.6.3.30, 7.2.2.e
   H2O [cytosol] + ATP [cytosol] + fe3 [extracellular space] => ADP [cytosol] + Phosphate [cytosol] + H+ [cytosol] + fe3 [cytosol]

5. copper uptake
   Cu2+ [extracellular space] => Cu2+ [cytosol]

Genes: feoB, SHELL_RS07575, SHELL_RS07580, pstC, pstS, SHELL_RS02190, SHELL_RS02195